MapMan bin: DNA damage response > DNA damage sensing and signalling > DNA damage checkpoint activation > ATR-ATRIP DNA damage sensor complex > kinase component ATR
Species: Carica papaya
Database: MapMan bin assignment (PLAZA 5.0)
Identifier: 14.1.3.1.1
Parent bin: DNA damage response > DNA damage sensing and signalling > DNA damage checkpoint activation > ATR-ATRIP DNA damage sensor complex

Genes assigned to this bin (1):
- Cpa.g.sc20.125
